Aminoacyl-tRNA biosynthesis - Pseudomonas citronellolis
KEGG pathway pcq00970
Organism: Pseudomonas citronellolis (Prokaryotes > Bacteria > other Gammaproteobacteria > Pseudomonas)
Derived from the reference map by orthology, which does not show that the pathway is active here.
Class: Genetic Information Processing > Translation

## Reactions
L-Tyrosine => L-Tyrosyl-tRNA(Tyr). ATP + L-Tyrosine + tRNA(Tyr) <=> AMP + Diphosphate + L-Tyrosyl-tRNA(Tyr) (R02918, EC 6.1.1.1). Catalysed by tyrosyl-tRNA synthetase: tyrS (PcP3B5_07280).
L-Alanine => L-Alanyl-tRNA. ATP + L-Alanine + tRNA(Ala) <=> AMP + Diphosphate + L-Alanyl-tRNA (R03038, EC 6.1.1.7). Catalysed by alanyl-tRNA synthetase: alaS (PcP3B5_15790).
L-Arginine => L-Arginyl-tRNA(Arg). ATP + L-Arginine + tRNA(Arg) <=> AMP + Diphosphate + L-Arginyl-tRNA(Arg) (R03646, EC 6.1.1.19). Catalysed by arginyl-tRNA synthetase: argS (PcP3B5_05910).
L-Asparaginyl-tRNA(Asn) => L-Aspartyl-tRNA(Asn). L-Asparaginyl-tRNA(Asn) + L-Glutamate + Orthophosphate + ADP <=> L-Aspartyl-tRNA(Asn) + L-Glutamine + ATP + H2O (R04212, EC 6.3.5.6). Catalysed by aspartyl-tRNA(Asn)/glutamyl-tRNA(Gln) amidotransferase subunit A: gatA_1 (PcP3B5_11460), atzE_2 (PcP3B5_31670), gatA_3 (PcP3B5_38950); aspartyl-tRNA(Asn)/glutamyl-tRNA(Gln) amidotransferase subunit B: gatB (PcP3B5_11450); aspartyl-tRNA(Asn)/glutamyl-tRNA(Gln) amidotransferase subunit C: gatC (PcP3B5_11470).
L-Cysteine => L-Cysteinyl-tRNA(Cys). ATP + L-Cysteine + tRNA(Cys) <=> AMP + Diphosphate + L-Cysteinyl-tRNA(Cys) (R03650, EC 6.1.1.16). Catalysed by cysteinyl-tRNA synthetase: cysS (PcP3B5_20500).
L-Glutamine => Glutaminyl-tRNA. ATP + L-Glutamine + tRNA(Gln) <=> AMP + Diphosphate + Glutaminyl-tRNA (R03652, EC 6.1.1.18). Catalysed by glutaminyl-tRNA synthetase: glnS (PcP3B5_20490).
Glutaminyl-tRNA => L-Glutamyl-tRNA(Gln). Glutaminyl-tRNA + L-Glutamate + Orthophosphate + ADP <=> L-Glutamyl-tRNA(Gln) + L-Glutamine + ATP + H2O (R03905, EC 6.3.5.7). Catalysed by aspartyl-tRNA(Asn)/glutamyl-tRNA(Gln) amidotransferase subunit A: gatA_1, atzE_2, gatA_3; aspartyl-tRNA(Asn)/glutamyl-tRNA(Gln) amidotransferase subunit B: gatB; aspartyl-tRNA(Asn)/glutamyl-tRNA(Gln) amidotransferase subunit C: gatC.
Glycine => Glycyl-tRNA(Gly). ATP + Glycine + tRNA(Gly) <=> AMP + Diphosphate + Glycyl-tRNA(Gly) (R03654, EC 6.1.1.14). Catalysed by glycyl-tRNA synthetase alpha chain: glyQ (PcP3B5_00110); glycyl-tRNA synthetase beta chain: glyS (PcP3B5_00100).
L-Histidine => L-Histidyl-tRNA(His). ATP + L-Histidine + tRNA(His) <=> AMP + Diphosphate + L-Histidyl-tRNA(His) (R03655, EC 6.1.1.21). Catalysed by histidyl-tRNA synthetase: hisS (PcP3B5_49820).
L-Isoleucine => L-Isoleucyl-tRNA(Ile). ATP + L-Isoleucine + tRNA(Ile) <=> AMP + Diphosphate + L-Isoleucyl-tRNA(Ile) (R03656, EC 6.1.1.5). Catalysed by isoleucyl-tRNA synthetase: ileS (PcP3B5_10350).
L-Leucine => L-Leucyl-tRNA. ATP + L-Leucine + tRNA(Leu) <=> AMP + Diphosphate + L-Leucyl-tRNA (R03657, EC 6.1.1.4). Catalysed by leucyl-tRNA synthetase: leuS (PcP3B5_09050).
L-Lysine => L-Lysyl-tRNA. ATP + L-Lysine + tRNA(Lys) <=> AMP + Diphosphate + L-Lysyl-tRNA (R03658, EC 6.1.1.6). Catalysed by lysyl-tRNA synthetase, class II: lysS (PcP3B5_48510).
L-Methionine => L-Methionyl-tRNA. ATP + L-Methionine + tRNA(Met) <=> AMP + Diphosphate + L-Methionyl-tRNA (R03659, EC 6.1.1.10). Catalysed by methionyl-tRNA synthetase: metG_1 (PcP3B5_14240), metG_2 (PcP3B5_25890).
L-Methionyl-tRNA + 10-Formyltetrahydrofolate <=> Tetrahydrofolate + N-Formylmethionyl-tRNA (R03940, EC 2.1.2.9). Catalysed by methionyl-tRNA formyltransferase: fmt (PcP3B5_00320).
L-Phenylalanine => L-Phenylalanyl-tRNA(Phe). ATP + L-Phenylalanine + tRNA(Phe) <=> AMP + Diphosphate + L-Phenylalanyl-tRNA(Phe) (R03660, EC 6.1.1.20). Catalysed by phenylalanyl-tRNA synthetase alpha chain: pheS (PcP3B5_41450); phenylalanyl-tRNA synthetase beta chain: pheT (PcP3B5_41440).
L-Proline => L-Prolyl-tRNA(Pro). ATP + L-Proline + tRNA(Pro) <=> AMP + Diphosphate + L-Prolyl-tRNA(Pro) (R03661, EC 6.1.1.15). Catalysed by prolyl-tRNA synthetase: proS (PcP3B5_17100).
L-Serine => L-Seryl-tRNA(Ser). ATP + L-Serine + tRNA(Ser) <=> AMP + Diphosphate + L-Seryl-tRNA(Ser) (R03662, EC 6.1.1.11). Catalysed by seryl-tRNA synthetase: serS (PcP3B5_37920).
L-Threonine => L-Threonyl-tRNA(Thr). ATP + L-Threonine + tRNA(Thr) <=> AMP + Diphosphate + L-Threonyl-tRNA(Thr) (R03663, EC 6.1.1.3). Catalysed by threonyl-tRNA synthetase: thrS (PcP3B5_41490).
L-Tryptophan => L-Tryptophanyl-tRNA(Trp). ATP + L-Tryptophan + tRNA(Trp) <=> AMP + Diphosphate + L-Tryptophanyl-tRNA(Trp) (R03664, EC 6.1.1.2). Catalysed by tryptophanyl-tRNA synthetase: trpS_1 (PcP3B5_11920), trpS_2 (PcP3B5_16510).
L-Valine => L-Valyl-tRNA(Val). ATP + L-Valine + tRNA(Val) <=> AMP + Diphosphate + L-Valyl-tRNA(Val) (R03665, EC 6.1.1.9). Catalysed by valyl-tRNA synthetase: valS (PcP3B5_50190).
L-Aspartate => L-Aspartyl-tRNA(Asp). tRNA(Asp) + L-Aspartate + ATP <=> L-Aspartyl-tRNA(Asp) + Diphosphate + AMP (R05577, EC 6.1.1.12). Catalysed by aspartyl-tRNA synthetase: aspS (PcP3B5_17170).
L-Glutamate => L-Glutamyl-tRNA(Glu). tRNA(Glu) + L-Glutamate + ATP <=> L-Glutamyl-tRNA(Glu) + Diphosphate + AMP (R05578, EC 6.1.1.17). Catalysed by glutamyl-tRNA synthetase: gltX (PcP3B5_17560).
L-Serine => L-Seryl-tRNA(Sec). ATP + L-Serine + tRNA(Sec) <=> AMP + Diphosphate + L-Seryl-tRNA(Sec) (R08218, EC 6.1.1.11). Catalysed by seryl-tRNA synthetase: serS.
L-Seryl-tRNA(Sec) => L-Selenocysteinyl-tRNA(Sec). L-Seryl-tRNA(Sec) + Selenophosphoric acid <=> L-Selenocysteinyl-tRNA(Sec) + Orthophosphate (R08219, EC 2.9.1.1). Catalysed by L-seryl-tRNA(Ser) seleniumtransferase: selA (PcP3B5_55600).

## Other genes on the map
PcP3B5_07310: tRNA-Ala [K14218]
PcP3B5_15230: tRNA-Ala [K14218]
PcP3B5_17570: tRNA-Ala [K14218]
PcP3B5_17590: tRNA-Ala [K14218]
PcP3B5_29060: tRNA-Ala [K14218]
PcP3B5_40340: tRNA-Ala [K14218]
PcP3B5_53630: tRNA-Ala [K14218]
PcP3B5_61070: tRNA-Ala [K14218]
PcP3B5_04120: tRNA-Arg [K14219]
PcP3B5_15830: tRNA-Arg [K14219]
PcP3B5_15840: tRNA-Arg [K14219]
PcP3B5_15890: tRNA-Arg [K14219]
PcP3B5_20520: tRNA-Arg [K14219]
PcP3B5_10560: tRNA-Asn [K14220]
PcP3B5_17500: tRNA-Asn [K14220]
PcP3B5_17900: tRNA-Asp [K14221]
PcP3B5_17910: tRNA-Asp [K14221]
PcP3B5_45700: tRNA-Asp [K14221]
PcP3B5_27690: tRNA-Cys [K14222]
PcP3B5_09640: tRNA-Gln [K14223]
PcP3B5_09650: tRNA-Gln [K14223]
PcP3B5_17580: tRNA-Glu [K14224]
PcP3B5_17600: tRNA-Glu [K14224]
PcP3B5_20760: tRNA-Glu [K14224]
PcP3B5_07380: tRNA-Gly [K14225]
PcP3B5_13220: tRNA-Gly [K14225]
PcP3B5_20770: tRNA-Gly [K14225]
PcP3B5_20780: tRNA-Gly [K14225]
PcP3B5_25460: tRNA-Gly [K14225]
PcP3B5_20530: tRNA-His [K14226]
PcP3B5_07300: tRNA-Ile [K14227]
PcP3B5_29050: tRNA-Ile [K14227]
PcP3B5_40350: tRNA-Ile [K14227]
PcP3B5_53640: tRNA-Ile [K14227]
PcP3B5_61080: tRNA-Ile [K14227]
PcP3B5_20540: tRNA-Leu [K14228]
PcP3B5_27780: tRNA-Leu [K14228]
PcP3B5_50050: tRNA-Leu [K14228]
PcP3B5_54220: tRNA-Leu [K14228]
PcP3B5_56920: tRNA-Ser [K14228]
PcP3B5_56930: tRNA-Ser [K14228]
PcP3B5_10580: tRNA-Lys [K14229]
PcP3B5_17320: tRNA-Lys [K14229]
PcP3B5_06550: tRNA-Met [K14230]
PcP3B5_09590: tRNA-Met [K14230]
PcP3B5_47120: tRNA-Met [K14230]
PcP3B5_47130: tRNA-Met [K14230]
PcP3B5_54210: tRNA-Met [K14230]
PcP3B5_58940: tRNA-Phe [K14231]
PcP3B5_10570: tRNA-Pro [K14232]
PcP3B5_18950: tRNA-Pro [K14232]
PcP3B5_41410: tRNA-Pro [K14232]
PcP3B5_15820: tRNA-Ser [K14233]
PcP3B5_20320: tRNA-Ser [K14233]
PcP3B5_37820: tRNA-Ser [K14233]
PcP3B5_45970: tRNA-Ser [K14233]
PcP3B5_46920: tRNA-Ser [K14233]
PcP3B5_07390: tRNA-Thr [K14234]
PcP3B5_10780: tRNA-Thr [K14234]
PcP3B5_59050: tRNA-Thr [K14234]
PcP3B5_07410: tRNA-Trp [K14235]
PcP3B5_07370: tRNA-Tyr [K14236]
PcP3B5_17890: tRNA-Val [K14237]
PcP3B5_41540: tRNA-Val [K14237]
PcP3B5_41550: tRNA-Val [K14237]
PcP3B5_45710: tRNA-Val [K14237]
PcP3B5_55580: tRNA-Sec [K14238]
